MapMan bin: Amino acid metabolism > biosynthesis > aspartate family > aspartate-derived amino acids > lysine > hydroxy-tetrahydrodihydrodipicolinate synthase
Species: Saccharum spontaneum
Database: MapMan bin assignment (PLAZA 5.0)
Identifier: 4.1.2.2.3.1
Parent bin: Amino acid metabolism > biosynthesis > aspartate family > aspartate-derived amino acids > lysine

Genes assigned to this bin (6):
Sspon.08G0004490-1P, Sspon.08G0004490-1A, Sspon.08G0004490-2B, Sspon.05G0031760-2D, Sspon.08G0004490-3C, Sspon.05G0031760-1C
